A pathway in Equus caballus.

Interactions (the order is not curated; it follows the arrows of the diagram):
1. GNAQ:G-gamma:G-beta complex leads to GNAQ
2. GNAQ:G-gamma:G-beta complex leads to G-gamma:G-beta complex
3. GNAQ leads to PLCB3
4. PLCB3 modifies PIP2
5. PIP2 leads to IP3
6. PIP2 leads to DAG
7. IP3 leads to Catalytic subunit; Catalytic subunit (PPP3CA:PPP3CB:PPP3CC:PPP3R1:PPP3R2 complex)
8. Catalytic subunit; Catalytic subunit (PPP3CA:PPP3CB:PPP3CC:PPP3R1:PPP3R2 complex) leads to NFATC1 (ATP9B)
9. NFATC1 (ATP9B) leads to RCAN1
10. RCAN1 leads to Angiogenesis
11. DAG leads to Conventional; Novel; Atypical; Related PKD; Related PKN (PRKCA, PRKCB, PRKCG, PRKCD, PRKCE, PRKCH, PRKCQ, PRKCI, PRKCZ, PRKD1, PRKD2, PRKD3, PKN1, PKN2, PKN3)
12. Conventional; Novel; Atypical; Related PKD; Related PKN (PRKCA, PRKCB, PRKCG, PRKCD, PRKCE, PRKCH, PRKCQ, PRKCI, PRKCZ, PRKD1, PRKD2, PRKD3, PKN1, PKN2, PKN3) leads to ANGPT2
13. ANGPT2 leads to Angiogenesis
14. ANGPT2 leads to Inflammation

Genes and proteins (25): PLCB3, ATP9B, PPP3CA, PPP3CB, PPP3CC, PPP3R1, PPP3R2, PRKCA, PRKCB, PRKCG, PRKCD, PRKCE, PRKCH, PRKCQ, PRKCI, PRKCZ, PRKD1, PRKD2, PRKD3, PKN1, PKN2, PKN3, ANGPT2, RCAN1, GNAQ

Metabolites: PIP2 (CHEBI:18348), DAG (CHEBI:18035), IP3 (CHEBI:16595)

Pathway name: GNAQ p.R183Q drives capillary malformation
Equus caballus pathway, WikiPathways WP5501
This pathway was inferred from Homo sapiens pathway WP5501.gpml (WP5501_r140916) with a 83.0% conversion rate.
Classified as: disease pathway; vascular disease; endothelial cell; Sturge-Weber syndrome

"Gαq-R183Q, when expressed in ECs [endothelial cells], establishes constitutively active PLCB3 signaling that leads to increased ANGPT2 and a pro-angiogenic, pro-inflammatory phenotype. EC-R183Q are sufficient to form enlarged [capillary malformation, CM]-like vessels in mice, and suppression of ANGPT2 prevents the enlargement. Our study provides the first evidence that endothelial Gαq-R183Q is causative for CM and identifies ANGPT2 as a contributor to CM vascular phenotype."  Derived from https://pmc.ncbi.nlm.nih.gov/articles/PMC8702487/.

Diagram labels: Endothelial cell; R183Q "ON"; Calcineurin; PKC
Notes on components:
- RCAN1: "DSCR1.4" originally
References:
- Huang L et al. (2022) Endothelial GNAQ p.R183Q Increases ANGPT2 (Angiopoietin-2) and Drives Formation of Enlarged Blood Vessels. Arterioscler Thromb Vasc Biol. PMID 34670408